Pathway: Cysteine and methionine metabolism - Flavobacterium columnare
KEGG pathway fco00270
Organism: Flavobacterium columnare (Prokaryotes > Bacteria > Bacteroidota > Flavobacterium)
Projected from a reference pathway through KEGG orthologs, so not all of it need apply to this organism.
Class: Metabolism > Amino acid metabolism

Methionine degradation (module M00035, complete in this genome):
Step 1: L-Methionine => S-Adenosyl-L-methionine. Orthophosphate + Diphosphate + S-Adenosyl-L-methionine <=> ATP + L-Methionine + H2O (R00177, EC 2.5.1.6). Catalysed by S-adenosylmethionine synthetase: FCOL_04055.
Step 2: S-Adenosyl-L-methionine => S-Adenosyl-L-homocysteine. S-Adenosyl-L-methionine + DNA cytosine <=> S-Adenosyl-L-homocysteine + 5-Methylcytosine in DNA (R04858, EC 2.1.1.37). Catalysed by DNA (cytosine-5)-methyltransferase 1: FCOL_05440, FCOL_07650, FCOL_07565.
Step 3: S-Adenosyl-L-homocysteine => L-Homocysteine. S-Adenosyl-L-homocysteine + H2O <=> Adenosine + L-Homocysteine (R00192, EC 3.13.2.1). Catalysed by adenosylhomocysteinase: FCOL_13495.
Step 4: L-Serine + L-Homocysteine => L-Cystathionine. L-Serine + L-Homocysteine <=> L-Cystathionine + H2O (R01290, EC 4.2.1.22). Catalysed by cystathionine beta-synthase: FCOL_00990, FCOL_10485.

Methionine biosynthesis, aspartate => homoserine => methionine (module M00017, partly present):
Step 1: L-Aspartate => 4-Phospho-L-aspartate. ATP + L-Aspartate <=> ADP + 4-Phospho-L-aspartate (R00480, EC 2.7.2.4). Catalysed by aspartate kinase: FCOL_04335; bifunctional aspartokinase / homoserine dehydrogenase 1: FCOL_03970.
Step 2: 4-Phospho-L-aspartate => L-Aspartate 4-semialdehyde. L-Aspartate 4-semialdehyde + Orthophosphate + NADP+ <=> 4-Phospho-L-aspartate + NADPH + H+ (R02291, EC 1.2.1.11). Catalysed by aspartate-semialdehyde dehydrogenase: FCOL_01265.
Step 3: L-Aspartate 4-semialdehyde <=> L-Homoserine. L-Homoserine + NAD+ <=> L-Aspartate 4-semialdehyde + NADH + H+ (R01773, EC 1.1.1.3). Catalysed by bifunctional aspartokinase / homoserine dehydrogenase 1: FCOL_03970. Alternatively: L-Homoserine + NADP+ <=> L-Aspartate 4-semialdehyde + NADPH + H+ (R01775, EC 1.1.1.3). Catalysed by bifunctional aspartokinase / homoserine dehydrogenase 1: FCOL_03970.
Step 4: L-Homoserine <=> O-Succinyl-L-homoserine. Reaction R01777. No gene is listed for this step.
Step 5: O-Succinyl-L-homoserine => L-Cystathionine. Reaction R03260. No gene is listed for this step.
Step 6: From the product of step 3: L-Homoserine => O-Phospho-L-homoserine. Reaction R01771. No gene is listed for this step.
Step 7: O-Phospho-L-homoserine => L-Cystathionine. Reaction R13363. No gene is listed for this step.
Step 8: L-Cystathionine => L-Homocysteine. Reaction R01286. No gene is listed for this step.
Step 9: L-Homocysteine => L-Methionine. 5-Methyltetrahydrofolate + L-Homocysteine <=> Tetrahydrofolate + L-Methionine (R00946, EC 2.1.1.13). Catalysed by 5-methyltetrahydrofolate--homocysteine methyltransferase: FCOL_03960, FCOL_03965.

Further reactions:
  L-Cystathionine <=> L-Cysteine. L-Cystathionine + H2O <=> L-Cysteine + Ammonia + 2-Oxobutanoate (R01001, EC 4.4.1.1). Catalysed by cystathionine gamma-lyase: FCOL_13125.
  2-Oxobutanoate <=> (S)-2-Aminobutanoate. (S)-2-Aminobutanoate + 2-Oxoglutarate <=> 2-Oxobutanoate + L-Glutamate (R10991, EC 2.6.1.42). Catalysed by branched-chain amino acid aminotransferase: FCOL_12500, FCOL_04865, FCOL_00470.
  L-Cysteine <=> Pyruvate. L-Cysteine + H2O <=> Hydrogen sulfide + Pyruvate + Ammonia (R00782, EC 4.4.1.1). Catalysed by cystathionine gamma-lyase: FCOL_13125.
  3-Sulfino-L-alanine => 3-Sulfinylpyruvate. 3-Sulfino-L-alanine + 2-Oxoglutarate <=> 3-Sulfinylpyruvate + L-Glutamate (R02619, EC 2.6.1.1). Catalysed by aspartate aminotransferase: FCOL_01510, FCOL_03085.
  L-Cysteine <=> Mercaptopyruvate. L-Cysteine + 2-Oxoglutarate <=> Mercaptopyruvate + Glutamate (R00896, EC 2.6.1.1). Catalysed by aspartate aminotransferase: FCOL_01510, FCOL_03085.
  L-Cysteate <=> 3-Sulfopyruvate. L-Cysteate + 2-Oxoglutarate <=> 3-Sulfopyruvate + L-Glutamate (R02433, EC 2.6.1.1). Catalysed by aspartate aminotransferase: FCOL_01510, FCOL_03085.
  L-Cystine => Thiocysteine. L-Cystine + H2O <=> Pyruvate + Ammonia + Thiocysteine (R02408, EC 4.4.1.1). Catalysed by cystathionine gamma-lyase: FCOL_13125.
  L-Serine => Dehydroalanine. L-Serine <=> Dehydroalanine + H2O (R00590, EC 4.3.1.17). Catalysed by L-serine dehydratase: FCOL_00960.
  O-Phospho-L-serine <=> 3-Phosphonooxypyruvate. O-Phospho-L-serine + 2-Oxoglutarate <=> 3-Phosphonooxypyruvate + L-Glutamate (R04173, EC 2.6.1.52). Catalysed by phosphoserine aminotransferase: FCOL_01475.
  3-Phosphonooxypyruvate <=> 3-Phospho-D-glycerate. 3-Phospho-D-glycerate + NAD+ <=> 3-Phosphonooxypyruvate + NADH + H+ (R01513, EC 1.1.1.95). Catalysed by D-3-phosphoglycerate dehydrogenase / 2-oxoglutarate reductase: FCOL_01470, FCOL_11540, FCOL_09550.
  1-Aminocyclopropane-1-carboxylate => 2-Oxobutanoate. 1-Aminocyclopropane-1-carboxylate + H2O <=> 2-Oxobutanoate + Ammonia (R00997, EC 3.5.99.7). Catalysed by 1-aminocyclopropane-1-carboxylate deaminase: FCOL_10625.
  L-Methionine S-oxide => L-Methionine. L-Methionine + Thioredoxin disulfide + H2O <=> L-Methionine S-oxide + Thioredoxin (R02025, EC 1.8.4.14). Catalysed by L-methionine (R)-S-oxide reductase: FCOL_03720.
  (2R)-3-Sulfolactate <=> 3-Sulfopyruvate. (2R)-3-Sulfolactate + NAD+ <=> 3-Sulfopyruvate + NADH + H+ (R07136, EC 1.1.1.37). Catalysed by malate dehydrogenase: FCOL_06830.

Modules complete in this genome:
  Methionine degradation (M00035)
  Cysteine biosynthesis, homocysteine + serine => cysteine (M00338)
